Enterobactin biosynthesis in [Pantoea] beijingensis

Class: Siderophore biosynthesis. Proteins placed by automatic annotation (unreviewed entries).

Member. Genes: ED28_14480 (A0A443IBB8)
  apo-[aryl-carrier protein] + CoA = holo-[aryl-carrier protein] + adenosine 3',5'-bisphosphate + H(+) [RHEA:48404]
  apo-[peptidyl-carrier protein] + CoA = holo-[peptidyl-carrier protein] + adenosine 3',5'-bisphosphate + H(+) [RHEA:46228]
